MapMan bin: Chromatin organisation > DNA methylation > ROS1-mediated DNA demethylation > ROS1-recruitment complex > component IDM2/IDM3
Species: Lonicera japonica
Database: MapMan bin assignment (PLAZA 5.0)
Identifier: 12.5.3.2.3
Parent bin: Chromatin organisation > DNA methylation > ROS1-mediated DNA demethylation > ROS1-recruitment complex

Genes assigned to this bin (1):
- Lj9A684T47
